Organism: Bifidobacterium apri. Proteins placed by automatic annotation (unreviewed entries).

Sub-pathway: formate from pyruvate
Step 1 of 1: formate C-acetyltransferase (EC 2.3.1.54). Genes: DSM100238_0055 (A0A6A2VB58)
  formate + acetyl-CoA = pyruvate + CoA [RHEA:11844]

Pathway: pyruvate fermentation (fermentation) in Bifidobacterium apri.
